L-leucine biosynthesis in Comamonas piscis

Class: Amino-acid biosynthesis. Proteins placed by automatic annotation (unreviewed entries).

Sub-pathway: L-leucine from 3-methyl-2-oxobutanoate
Step 1 of 4: 2-isopropylmalate synthase (EC 2.3.3.13). Genes: leuA (HS961_09945, A0A7G5EGK7), leuA (HS961_09950, A0A7G5EGK8)
  3-methyl-2-oxobutanoate + acetyl-CoA + H2O = (2S)-2-isopropylmalate + CoA + H(+) [RHEA:21524]
Step 2 of 4: 3-isopropylmalate dehydratase (EC 4.2.1.33). Genes: leuD (HS961_07800, A0A7G5EFH7), leuC (HS961_07810, A0A7G5EFH9), leuC (HS961_18355, A0A7G5EKW3), leuD (HS961_18360, A0A7G5EKW4)
  (2R,3S)-3-isopropylmalate = (2S)-2-isopropylmalate [RHEA:32287]
Step 3 of 4: 3-isopropylmalate dehydrogenase (EC 1.1.1.85). Genes: leuB (HS961_07795, A0A7G5EFH6)
  (2R,3S)-3-isopropylmalate + NAD(+) = 4-methyl-2-oxopentanoate + CO2 + NADH [RHEA:32271]
Step 4 of 4: branched-chain-amino-acid transaminase (EC 2.6.1.42). Genes: HS961_01645 (A0A7G5ECB5)
  L-isoleucine + 2-oxoglutarate = (S)-3-methyl-2-oxopentanoate + L-glutamate [RHEA:24801]
  L-valine + 2-oxoglutarate = 3-methyl-2-oxobutanoate + L-glutamate [RHEA:24813]
  L-leucine + 2-oxoglutarate = 4-methyl-2-oxopentanoate + L-glutamate [RHEA:18321]
